FAD biosynthesis in Alginatibacterium sediminis

Class: Cofactor biosynthesis. Proteins placed by automatic annotation (unreviewed entries).

Sub-pathway: FAD from FMN
Step 1 of 1: FAD synthase (EC 2.7.7.2); riboflavin kinase (EC 2.7.1.26). Genes: DBZ36_02965 (A0A420EJS8)
  FMN + ATP + H(+) = FAD + diphosphate [RHEA:17237]
  riboflavin + ATP = FMN + ADP + H(+) [RHEA:14357]
